MapMan bin: Cell cycle organisation > DNA replication > telomere replication > telomere integrity maintenance complex
Species: Vaccinium macrocarpon
Database: MapMan bin assignment (PLAZA 5.0)
Identifier: 13.2.5.2
Parent bin: Cell cycle organisation > DNA replication > telomere replication
Child terms with annotated genes: Cell cycle organisation > DNA replication > telomere replication > telomere integrity maintenance complex > component STN1 (1); Cell cycle organisation > DNA replication > telomere replication > telomere integrity maintenance complex > component TEN1 (1); Cell cycle organisation > DNA replication > telomere replication > telomere integrity maintenance complex > component CTC1 (1)

Cell cycle organisation > DNA replication > telomere replication > telomere integrity maintenance complex > component STN1 (1):
vmacro14749

Cell cycle organisation > DNA replication > telomere replication > telomere integrity maintenance complex > component TEN1 (1):
vmacro08103

Cell cycle organisation > DNA replication > telomere replication > telomere integrity maintenance complex > component CTC1 (1):
vmacro21568
